Organism: Actinoplanes campanulatus. Proteins placed by automatic annotation (unreviewed entries).

Sub-pathway: N-formimidoyl-L-glutamate from L-histidine
Step 1 of 3: histidine ammonia-lyase (EC 4.3.1.3). Genes: FHR83_006501 (A0A7W5FHT6)
  L-histidine = trans-urocanate + NH4(+) [RHEA:21232]
Step 2 of 3: urocanate hydratase (EC 4.2.1.49). Genes: hutU (FHR83_006497, A0A7W5FHL0)
  4-imidazolone-5-propanoate = trans-urocanate + H2O [RHEA:13101]
Step 3 of 3: imidazolonepropionase (EC 3.5.2.7). Genes: hutI (FHR83_006500, A0A7W5FHN4)
  4-imidazolone-5-propanoate + H2O = N-formimidoyl-L-glutamate [RHEA:23660]

Pathway: L-histidine degradation into L-glutamate (amino-acid degradation) in Actinoplanes campanulatus.
